Chromatin organisation > post-translational histone modification > histone acetylation > NuA4 histone acetyltransferase complex > assembly platform > platform component EAF1
Zostera marina, MapMan bin assignment (PLAZA 5.0)

Identifier: 12.3.1.1.2.1
Parent bin: Chromatin organisation > post-translational histone modification > histone acetylation > NuA4 histone acetyltransferase complex > assembly platform

Genes assigned to this bin (2):
- Zosma02g24240
- Zosma03g31270
